Ribosome - Amycolatopsis coloradensis
KEGG pathway acor03010
Organism: Amycolatopsis coloradensis (Prokaryotes > Bacteria > Actinomycetota > Amycolatopsis)
Projected from a reference pathway through KEGG orthologs, so not all of it need apply to this organism.
Only part of this genome's gene assignments is listed here.
Class: Genetic Information Processing > Translation

Genes
  rplA (LCL61_41615): large subunit ribosomal protein L1 [K02863]
  rplJ (LCL61_42460): large subunit ribosomal protein L10 [K02864]
  rplN (LCL61_41400): large subunit ribosomal protein L14 [K02874]
  rplO (LCL61_41355): large subunit ribosomal protein L15 [K02876]
  rplP (LCL61_41415): large subunit ribosomal protein L16 [K02878]
  rplQ (LCL61_41290): large subunit ribosomal protein L17 [K02879]
  rplR (LCL61_41370): large subunit ribosomal protein L18 [K02881]
  rplT (LCL61_20670): large subunit ribosomal protein L20 [K02887]
  rplU (LCL61_03600): large subunit ribosomal protein L21 [K02888]
  rplV (LCL61_41425): large subunit ribosomal protein L22 [K02890]
  rplW (LCL61_41440): large subunit ribosomal protein L23 [K02892]
  rplX (LCL61_41395): large subunit ribosomal protein L24 [K02895]
  rpmA (LCL61_03595): large subunit ribosomal protein L27 [K02899]
  rpmB (LCL61_26215): large subunit ribosomal protein L28 [K02902]
  rpmB (LCL61_33220): large subunit ribosomal protein L28 [K02902]
  rpmC (LCL61_41410): large subunit ribosomal protein L29 [K02904]
  rplC (LCL61_41450): large subunit ribosomal protein L3 [K02906]
  rpmD (LCL61_41360): large subunit ribosomal protein L30 [K02907]
  LCL61_26225: type B 50S ribosomal protein L31 [K02909]
  rpmF (LCL61_26230): large subunit ribosomal protein L32 [K02911]
  rpmF (LCL61_33020): large subunit ribosomal protein L32 [K02911]
  rpmG (LCL61_26210): large subunit ribosomal protein L33 [K02913]
  rpmG (LCL61_41670): large subunit ribosomal protein L33 [K02913]
  rpmH (LCL61_07070): large subunit ribosomal protein L34 [K02914]
  rpmI (LCL61_20665): large subunit ribosomal protein L35 [K02916]
  rpmJ (LCL61_41320): large subunit ribosomal protein L36 [K02919]
  rplE (LCL61_41390): large subunit ribosomal protein L5 [K02931]
  rplL (LCL61_42455): large subunit ribosomal protein L7/L12 [K02935]
  rplI (LCL61_05210): large subunit ribosomal protein L9 [K02939]
  rpsA (LCL61_20230): small subunit ribosomal protein S1 [K02945]
  rpsK (LCL61_41305): small subunit ribosomal protein S11 [K02948]
  rpsL (LCL61_41475): small subunit ribosomal protein S12 [K02950]
  rpsM (LCL61_41315): small subunit ribosomal protein S13 [K02952]
  rpsO (LCL61_36660): small subunit ribosomal protein S15 [K02956]
  rpsP (LCL61_14715): small subunit ribosomal protein S16 [K02959]
  rpsQ (LCL61_41405): small subunit ribosomal protein S17 [K02961]
  rpsR (LCL61_05215): small subunit ribosomal protein S18 [K02963]
  rpsR (LCL61_26200): small subunit ribosomal protein S18 [K02963]
  rpsS (LCL61_41430): small subunit ribosomal protein S19 [K02965]
  rpsB (LCL61_14785): small subunit ribosomal protein S2 [K02967]
  rpsC (LCL61_41420): small subunit ribosomal protein S3 [K02982]
  rpsD (LCL61_41300): small subunit ribosomal protein S4 [K02986]
  rpsE (LCL61_41365): small subunit ribosomal protein S5 [K02988]
  rpsF (LCL61_05225): small subunit ribosomal protein S6 [K02990]
  rpsG (LCL61_41470): small subunit ribosomal protein S7 [K02992]
  rpsH (LCL61_41380): small subunit ribosomal protein S8 [K02994]
  rpsI (LCL61_41215): small subunit ribosomal protein S9 [K02996]
